Organism: Quercus lobata
Source: MapMan bin assignment (PLAZA 5.0)

Genes assigned to this bin (3):
- LOC115988480 (P-loop containing nucleoside triphosphate hydrolases superfamily protein)
- LOC115953455 (ATP binding microtubule motor family protein)
- LOC115953446 (P-loop containing nucleoside triphosphate hydrolases superfamily protein)

MapMan bin: Cytoskeleton organisation > microtubular network > Kinesin microtubule-based motor protein activities > motor protein (Kinesin-5)
Identifier: 20.1.3.4
Parent bin: Cytoskeleton organisation > microtubular network > Kinesin microtubule-based motor protein activities
